# Cushing syndrome - Pan paniscus (bonobo)
KEGG pathway pps04934
Organism: Pan paniscus (bonobo) (Eukaryotes > Animals > Mammals > Primates)
Projected from a reference pathway through KEGG orthologs, so not all of it need apply to this organism.
Class: Human Diseases > Endocrine and metabolic disease

Cushing syndrome (CS) is a rare disorder resulting from prolonged exposure to excess glucocorticoids via exogenous and endogenous sources. The typical clinical features of CS are related to hypercortisolism and include accumulation of central fat, moon facies, neuromuscular weakness, osteoporosis or bone fractures, metabolic complications, and mood changes. Traditionally, endogenous CS is classified as adrenocorticotropic hormone (ACTH)-dependent (about 80%) or ACTH- independent (about 20%). Among ACTH-dependent forms, pituitary corticotroph adenoma (Cushing's disease) is most common. Most pituitary tumors are sporadic, resulting from monoclonal expansion of a single mutated cell. Recently recurrent activating somatic driver mutations in the ubiquitin-specific protease 8 gene (USP8) were identified in almost half of corticotroph adenoma. Germline mutations in MEN1 (encoding menin), AIP (encoding aryl-hydrocarbon receptor-interacting protein), PRKAR1A (encoding cAMP-dependent protein kinase type I alpha regulatory subunit) and CDKN1B (encoding cyclin-dependent kinase inhibitor 1B; also known as p27 Kip1) have been identified in familial forms of pituitary adenomas. However, the frequency of familial pituitary adenomas is less than 5% in patients with pituitary adenomas. Among ACTH-independent CS, adrenal adenoma is most common. Rare adrenal causes of CS include primary bilateral macronodular adrenal hyperplasia (BMAH) or primary pigmented nodular adrenocortical disease (PPNAD).

## Interactions and regulation (reference wiring, genes placed by orthology)
  Key: -> activation, -| inhibition, => induced expression, =| repressed expression, --- binding, -+- dissociation, ..> indirect effect, -/- lost interaction, ... state change.
  CRH -> CRHR1/CRHR2
  CRHR1/CRHR2 -> GNAS/117974231 [GNAS]
  GNAS/117974231 [GNAS] -> ADCY1 group (ADCY1, ADCY2, ADCY3, ADCY4, ADCY5, ADCY6, ADCY7, ADCY8, ADCY9)
  ADCY1 group -> 3',5'-Cyclic AMP
  3',5'-Cyclic AMP -> PRKACA/PRKACB/PRKACG
  PRKACA/PRKACB/PRKACG -> CACNA1C group (CACNA1C, CACNA1D, CACNA1F, CACNA1S)
  PRKACA/PRKACB/PRKACG -> RAP1A/RAP1B; CREB1 group (CREB1, ATF2, ATF4, CREB3L3, CREB3L4, CREB3L1, CREB3L2, CREB3, CREB5, ATF6B, 100980724 [ATF4]) (phosphorylation)
  RAP1A/RAP1B -> BRAF
  BRAF -> MAP2K1/MAP2K2/100988437 [MAP2K2] (phosphorylation)
  MAP2K1/MAP2K2/100988437 [MAP2K2] -> MAPK3/MAPK1 (phosphorylation)
  MAPK3/MAPK1 -> NR4A1 (phosphorylation)
  NR4A1 => POMC
  CREB1 group => POMC
  the complex of MEN1 + ASH2L group (ASH2L, RBBP5, WDR5, WDR5B, KMT2A, KMT2D) => CDKN2C; CDKN2B; CDKN2A; CDKN1B
  CDKN2A -| the complex of CCND1 + CDK4/CDK6
  the complex of CCND1 + CDK4/CDK6 phosphorylates RB1
  RB1 -/- E2F1/E2F2/E2F3
  CDKN2B -| the complex of CCND1 + CDK4/CDK6
  CDKN2C -| the complex of CCND1 + CDK4/CDK6
  CDKN1B -| the complex of CDK2 + CCNE1/CCNE2
  the complex of CDK2 + CCNE1/CCNE2 phosphorylates RB1
  RASD1 -/- GNAI3/GNAI2/GNAI1
  GNAI3/GNAI2/GNAI1 -| ADCY1 group
  Calcium cation -> CAMK2A group (CAMK2A, CAMK2G, CAMK2D, CAMK2B)
  CAMK2A group -> RAP1A/RAP1B
  2,3,7,8-Tetrachlorodibenzodioxin --- the complex of AHR + AIPL1/AIP
  the complex of AHR + ARNT => CDKN1B
  CDKN1A -| the complex of CDK2 + CCNE1/CCNE2
  USP8 -> EGFR
  EGFR -> MAPK3/MAPK1 (indirect effect)
  POMC -> the complex of MRAP + MC2R
  AGT -> AGTR1
  AGTR1 -> GNAQ/GNA11
  GNAQ/GNA11 -> PLCB2 group (PLCB2, PLCB1, PLCB4, PLCB3)
  PLCB2 group -> D-myo-Inositol 1,4,5-trisphosphate
  D-myo-Inositol 1,4,5-trisphosphate -> ITPR1/ITPR2/ITPR3
  MC2R -> GNAS/117974231 [GNAS]
  PRKACA/PRKACB/PRKACG -| KCNK2
  PRKACA/PRKACB/PRKACG -> NR5A1; NR4A1; SP1; PBX1; CREB1 group
  NR5A1 => CYP11B1; CYP17A1; STAR; NCEH1
  CREB1 group => STAR; CYP11B1; CYP17A1; NCEH1
  PBX1 => CYP11B1; CYP17A1; STAR; NCEH1
  SP1 => CYP11B1; CYP17A1; STAR; NCEH1
  NR4A1 => CYP11B1; CYP17A1; STAR; NCEH1
  Calcium cation -| KCNK2
  WNT2B group (WNT2B, WNT2, WNT3A, WNT3, WNT4, WNT5B, WNT5A, WNT6, WNT7B, WNT7A, WNT8A, WNT8B, WNT9A, WNT9B, WNT10A, WNT10B, WNT11, WNT16, WNT1) -> FZD7 group (FZD7, FZD1, FZD2, FZD3, FZD4, FZD5, FZD8, FZD6, FZD10, FZD9)
  FZD7 group -> DVL3/DVL2/DVL1
  DVL3/DVL2/DVL1 -| GSK3B
  GSK3B -| the complex of APC/APC2 + AXIN1/AXIN2 + CTNNB1 (phosphorylation)
  the complex of APC/APC2 + AXIN1/AXIN2 + CTNNB1 -> TCF7 group (TCF7, TCF7L1, TCF7L2, LEF1)

## Genes
  TCF7L1 (100968002): transcription factor 7-like 1 isoform X1 [K04490]
  PRKACA (100968237): cAMP-dependent protein kinase catalytic subunit alpha isoform X1 [K04345; EC 2.7.11.11]
  GNAI3 (100968961): guanine nucleotide-binding protein G(i) subunit alpha-3 [K04630]
  PLCB2 (100969344): 1-phosphatidylinositol 4,5-bisphosphate phosphodiesterase beta-2 isoform X8 [K05858; EC 3.1.4.11]
  PLCB1 (100969660): 1-phosphatidylinositol 4,5-bisphosphate phosphodiesterase beta-1 isoform X2 [K05858; EC 3.1.4.11]
  AIPL1 (100970167): aryl-hydrocarbon-interacting protein-like 1 [K17767]
  PRKACB (100970917): cAMP-dependent protein kinase catalytic subunit beta isoform X1 [K04345; EC 2.7.11.11]
  CYP11B1 (100971586): cytochrome P450 11B1, mitochondrial isoform X2 [K00497; EC 1.14.15.4]
  BRAF (100971666): serine/threonine-protein kinase B-raf isoform X1 [K04365; EC 2.7.11.1]
  CACNA1C (100971701): voltage-dependent L-type calcium channel subunit alpha-1C isoform X6 [K04850]
  RASD1 (100971865): dexamethasone-induced Ras-related protein 1 isoform X1 [K07843]
  STAR (100971895): steroidogenic acute regulatory protein, mitochondrial [K16931]
  POMC (100971970): pro-opiomelanocortin [K05228]
  GSK3B (100972306): glycogen synthase kinase-3 beta isoform X2 [K03083; EC 2.7.11.26]
  ADCY9 (100972356): adenylate cyclase type 9 isoform X2 [K08049; EC 4.6.1.1]
  CCNE1 (100972365): G1/S-specific cyclin-E1 isoform X1 [K06626]
  CACNA1I (100972510): voltage-dependent T-type calcium channel subunit alpha-1I isoform X1 [K04856]
  GNA11 (100972605): guanine nucleotide-binding protein subunit alpha-11 [K04635]
  MRAP (100972630): melanocortin-2 receptor accessory protein [K22398]
  PDE8A (100972757): high affinity cAMP-specific and IBMX-insensitive 3',5'-cyclic phosphodiesterase 8A [K18437; EC 3.1.4.53]
  ARNT (100973177): aryl hydrocarbon receptor nuclear translocator isoform X2 [K09097]
  CREB5 (100973232): cyclic AMP-responsive element-binding protein 5 isoform X2 [K09047]
  PDE8B (100973493): high affinity cAMP-specific and IBMX-insensitive 3',5'-cyclic phosphodiesterase 8B isoform X4 [K18437; EC 3.1.4.53]
  CAMK2A (100973727): calcium/calmodulin-dependent protein kinase type II subunit alpha isoform X3 [K04515; EC 2.7.11.17]
  RB1 (100973837): retinoblastoma-associated protein isoform X1 [K06618]
  LDLR (100974202): low-density lipoprotein receptor isoform X1 [K12473]
  GNAI2 (100974334): guanine nucleotide-binding protein G(i) subunit alpha-2 isoform X1 [K04630]
  ARMC5 (100974370): armadillo repeat-containing protein 5 isoform X1 [K22499]
  KCNK3 (100974508): potassium channel subfamily K member 3 [K04914]
  CREB1 (100974672): cyclic AMP-responsive element-binding protein 1 isoform X2 [K05870]
  EGFR (100974885): epidermal growth factor receptor isoform X1 [K04361; EC 2.7.10.1]
  CACNA1D (100975108): voltage-dependent L-type calcium channel subunit alpha-1D isoform X4 [K04851]
  CDKN2A (100975637): cyclin-dependent kinase inhibitor 2A isoform X1 [K06621]
  WNT5B (100975676): protein Wnt-5b isoform X2 [K00444]
  CDKN2B (100976219): cyclin-dependent kinase 4 inhibitor B [K04685]
  CDK4 (100976294): cyclin-dependent kinase 4 isoform X2 [K02089; EC 2.7.11.22]
  NR4A1 (100976569): nuclear receptor subfamily 4immunitygroup A member 1 isoform X4 [K04465]
  MAP2K2 (100977025): dual specificity mitogen-activated protein kinase kinase 2 isoform X3 [K04369; EC 2.7.12.2]
  FZD5 (100977034): frizzled-5 [K02375]
  WNT3A (100977143): protein Wnt-3a [K00312]
  WNT7B (100977315): protein Wnt-7b isoform X2 [K00572]
  CREB3L3 (100977358): cyclic AMP-responsive element-binding protein 3-like protein 3 isoform X2 [K09048]
  FZD10 (100977692): frizzled-10 [K02842]
  CREB3L4 (100977804): cyclic AMP-responsive element-binding protein 3-like protein 4 isoform X1 [K09048]
  RBBP5 (100977836): retinoblastoma-binding protein 5 isoform X2 [K14961]
  DVL3 (100977837): segment polarity protein dishevelled homolog DVL-3 isoform X1 [K02353]
  CDKN1A (100977916): cyclin-dependent kinase inhibitor 1 [K06625]
  ADCY4 (100978200): adenylate cyclase type 4 isoform X2 [K08044; EC 4.6.1.1]
  TCF7L2 (100978424): transcription factor 7-like 2 isoform X1 [K04491]
  PLCB4 (100978643): 1-phosphatidylinositol 4,5-bisphosphate phosphodiesterase beta-4 isoform X1 [K05858; EC 3.1.4.11]
  MAPK3 (100979542): mitogen-activated protein kinase 3 isoform X1 [K04371; EC 2.7.11.24]
  CYP11A1 (100979902): cholesterol side-chain cleavage enzyme, mitochondrial isoform X1 [K00498; EC 1.14.15.6]
  ITPR2 (100980378): inositol 1,4,5-trisphosphate receptor type 2 [K04959]
  100980724: cyclic AMP-dependent transcription factor ATF-4-like [K04374]
  TCF7 (100980839): transcription factor 7 isoform X2 [K02620]
  FZD6 (100980889): frizzled-6 [K02376]
  RAP1A (100980934): ras-related protein Rap-1A [K04353]
  CREB3L1 (100981063): cyclic AMP-responsive element-binding protein 3-like protein 1 isoform X1 [K09048]
  KCNA4 (100981177): potassium voltage-gated channel subfamily A member 4 [K04877]
  CDK6 (100981258): cyclin-dependent kinase 6 isoform X1 [K02091; EC 2.7.11.22]
  CDK2 (100981695): cyclin-dependent kinase 2 isoform X1 [K02206; EC 2.7.11.22]
  USP8 (100981716): ubiquitin carboxyl-terminal hydrolase 8 isoform X1 [K11839; EC 3.4.19.12]
  ITPR3 (100982024): inositol 1,4,5-trisphosphate receptor type 3 isoform X5 [K04960]
  CTNNB1 (100982035): catenin beta-1 isoform X1 [K02105]
  CACNA1S (100982136): voltage-dependent L-type calcium channel subunit alpha-1S [K04857]
  CAMK2G (100982179): calcium/calmodulin-dependent protein kinase type II subunit gamma isoform X1 [K04515; EC 2.7.11.17]
  HSD3B2 (100982464): 3 beta-hydroxysteroid dehydrogenase/Delta 5-->4-isomerase type 2 [K00070; EC 1.1.1.145, 5.3.3.1]
  PRKACG (100982589): cAMP-dependent protein kinase catalytic subunit gamma [K04345; EC 2.7.11.11]
  100982736: dual 3',5'-cyclic-AMP and -GMP phosphodiesterase 11 [K13298; EC 3.1.4.17, 3.1.4.35]
  FZD9 (100982738): frizzled-9 [K02842]
  CCNE2 (100982783): G1/S-specific cyclin-E2 [K06626]
  100983009: 3beta-hydroxy-Delta5-steroid dehydrogenase / steroid Delta-isomerase [K00070; EC 1.1.1.145, 5.3.3.1]
  E2F1 (100983073): transcription factor E2F1 isoform X1 [K17454]
  CACNA1H (100983134): voltage-dependent T-type calcium channel subunit alpha-1H isoform X9 [K04855]
  WNT2B (100983371): protein Wnt-2b [K00182]
  CACNA1G (100983419): voltage-dependent T-type calcium channel subunit alpha-1G isoform X1 [K04854]
  FZD7 (100983788): frizzled-7 [K02432]
  CAMK2D (100983859): calcium/calmodulin-dependent protein kinase type II subunit delta isoform X24 [K04515; EC 2.7.11.17]
  FZD4 (100984214): frizzled-4 [K02354]
  ADCY7 (100984225): adenylate cyclase type 7 isoform X1 [K08047; EC 4.6.1.1]
  KMT2A (100984332): histone-lysine N-methyltransferase 2A isoform X1 [K09186; EC 2.1.1.354]
  E2F2 (100984393): transcription factor E2F2 [K09389]
  ADCY1 (100984585): adenylate cyclase type 1 isoform X1 [K08041; EC 4.6.1.1]
  FZD3 (100984879): frizzled-3 isoform X1 [K02329]
  ITPR1 (100984884): inositol 1,4,5-trisphosphate receptor type 1 [K04958]
  SP1 (100985203): transcription factor Sp1 isoform X2 [K04684]
  SCARB1 (100985228): scavenger receptor class B member 1 isoform X3 [K13885]
  CRHR2 (100985319): corticotropin-releasing factor receptor 2 isoform X2 [K04579]
  CDKN1B (100985362): cyclin-dependent kinase inhibitor 1B [K06624]
  GNAI1 (100985590): guanine nucleotide-binding protein G(i) subunit alpha-1 isoform X3 [K04630]
  ATF2 (100985706): cyclic AMP-dependent transcription factor ATF-2 isoform X1 [K04450]
  WNT16 (100985948): protein Wnt-16 isoform X1 [K01558]
  E2F3 (100986032): transcription factor E2F3 isoform X1 [K06620]
  CREB3L2 (100986194): cyclic AMP-responsive element-binding protein 3-like protein 2 isoform X1 [K09048]
  WNT9A (100986204): protein Wnt-9a [K01064]
  CRHR1 (100986244): corticotropin-releasing factor receptor 1 isoform X1 [K04578]
  CAMK2B (100986246): calcium/calmodulin-dependent protein kinase type II subunit beta isoform X1 [K04515; EC 2.7.11.17]
  AXIN1 (100986279): axin-1 isoform X1 [K02157]
  GNAQ (100986730): guanine nucleotide-binding protein G(q) subunit alpha isoform X1 [K04634]
  DVL2 (100986952): segment polarity protein dishevelled homolog DVL-2 isoform X1 [K02353]
  AIP (100987419): AH receptor-interacting protein isoform X1 [K17767]
  PLCB3 (100987524): 1-phosphatidylinositol 4,5-bisphosphate phosphodiesterase beta-3 [K05858; EC 3.1.4.11]
  100987781: calcium release-activated calcium channel protein 1 isoform X1 [K16056]
  WNT6 (100987794): protein Wnt-6 [K00445]
  MC2R (100987960): adrenocorticotropic hormone receptor [K04200]
  WNT10A (100988140): protein Wnt-10a [K01357]
  MAP2K1 (100988422): dual specificity mitogen-activated protein kinase kinase 1 [K04368; EC 2.7.12.2]
  100988437: dual specificity mitogen-activated protein kinase kinase 2-like [K04369; EC 2.7.12.2]
  NCEH1 (100988456): neutral cholesterol ester hydrolase 1 isoform X1 [K14349; EC 3.1.1.-]
  ATF4 (100988487): cyclic AMP-dependent transcription factor ATF-4 [K04374]
  CACNA1F (100988624): voltage-dependent L-type calcium channel subunit alpha-1F isoform X1 [K04853]
  WDR5 (100988935): WD repeat-containing protein 5 isoform X3 [K14963]
  WNT11 (100989115): protein Wnt-11 [K01384]
  ADCY5 (100989177): adenylate cyclase type 5 isoform X1 [K08045; EC 4.6.1.1]
  CYP17A1 (100989182): steroid 17-alpha-hydroxylase/17,20 lyase [K00512; EC 1.14.14.19, 1.14.14.32]
  CREB3 (100989680): cyclic AMP-responsive element-binding protein 3 [K09048]
  100990187: 3beta-hydroxy-Delta5-steroid dehydrogenase / steroid Delta-isomerase [K00070; EC 1.1.1.145, 5.3.3.1]
  WNT2 (100990322): protein Wnt-2 [K00182]
  AGT (100990550): angiotensinogen [K09821]
  GNAS (100990650): guanine nucleotide-binding protein G(s) subunit alpha isoform X2 [K04632]
  AXIN2 (100990800): axin-2 isoform X1 [K04385]
  PBX1 (100990886): pre-B-cell leukemia transcription factor 1 isoform X3 [K09355]
  WNT5A (100990957): protein Wnt-5a isoform X1 [K00444]
  ADCY6 (100991116): adenylate cyclase type 6 isoform X1 [K08046; EC 4.6.1.1]
  DVL1 (100991559): segment polarity protein dishevelled homolog DVL-1 isoform X1 [K02353]
  ASH2L (100991595): set1/Ash2 histone methyltransferase complex subunit ASH2 isoform X2 [K14964]
  KCNK2 (100991720): potassium channel subfamily K member 2 isoform X1 [K04913]
  ADCY2 (100992014): adenylate cyclase type 2 isoform X1 [K08042; EC 4.6.1.1]
  WNT4 (100992168): protein Wnt-4 [K00408]
  CRH (100992287): corticoliberin [K05256]
  CDKN2C (100992391): cyclin-dependent kinase 4 inhibitor C [K06622]
  WNT3 (100992553): proto-oncogene Wnt-3 [K00312]
  FH (100992582): fumarate hydratase, mitochondrial [K01679; EC 4.2.1.2]
  AGTR1 (100992718): type-1 angiotensin II receptor isoform X3 [K04166]
  APC (100992823): adenomatous polyposis coli protein isoform X9 [K02085]
  WNT9B (100993261): protein Wnt-9b isoform X1 [K01064]
  NR5A1 (100993289): steroidogenic factor 1 [K08560]
  ATF6B (100993334): cyclic AMP-dependent transcription factor ATF-6 beta isoform X1 [K09049]
  WNT8A (100993563): protein Wnt-8a isoform X1 [K00714]
  FZD2 (100994538): frizzled-2 [K02235]
  ADCY8 (100994715): adenylate cyclase type 8 isoform X1 [K08048; EC 4.6.1.1]
  AHR (100994782): aryl hydrocarbon receptor [K09093]
  WNT7A (100995012): protein Wnt-7a isoform X1 [K00572]
  WNT10B (100995123): protein Wnt-10b [K01357]
  ADCY3 (100995134): adenylate cyclase type 3 isoform X4 [K08043; EC 4.6.1.1]
  WNT1 (100995465): proto-oncogene Wnt-1 [K03209]
  MAPK1 (100995567): mitogen-activated protein kinase 1 [K04371; EC 2.7.11.24]
  RAP1B (100995578): ras-related protein Rap-1b isoform X1 [K07836]
  CCND1 (100995605): G1/S-specific cyclin-D1 isoform X2 [K04503]
  KMT2D (100995808): histone-lysine N-methyltransferase 2D isoform X6 [K09187; EC 2.1.1.354]
  LEF1 (100995847): lymphoid enhancer-binding factor 1 isoform X2 [K04492]
  MEN1 (100995950): menin [K14970]
  WDR5B (103782718): WD repeat-containing protein 5B [K14963]
  FZD1 (103784670): frizzled-1 [K02432]
  117974231: neuroendocrine secretory protein 55 [K04632]
  FZD8 (117974549): frizzled-8 [K02375]
  117980568: steroid 21-hydroxylase-like [K00513; EC 1.14.14.16]
  117980569: steroid 21-hydroxylase isoform X1 [K00513; EC 1.14.14.16]
  APC2 (129394699): adenomatous polyposis coli protein 2 isoform X1 [K02085]
  WNT8B (130540558): protein Wnt-8b [K00714]

## Compounds on the reference map, across all species
AMP; Calcium cation; Cholesterol; Potassium cation; Progesterone; 3',5'-Cyclic AMP; Cortisol; 17alpha-Hydroxyprogesterone; D-myo-Inositol 1,4,5-trisphosphate; Pregnenolone; 17alpha-Hydroxypregnenolone; 11-Deoxycortisol; 2,3,7,8-Tetrachlorodibenzodioxin

## Diseases
  Cushing syndrome (H01431)

## Related pathways
  Citrate cycle (TCA cycle); Steroid hormone biosynthesis; Calcium signaling pathway; cAMP signaling pathway; Cell cycle; Wnt signaling pathway; Cortisol synthesis and secretion; Aldosterone-regulated sodium reabsorption
